One subsystem of EMBL GEMs Lutibacter maritimus DSM 24450, a genome-scale metabolic model of Lutibacter maritimus DSM 24450: 8 reactions and 9 genes.
The model file names no subsystems; reactions are grouped by the subsystem or pathway that their identifiers have in BiGG, VMH, KEGG or MetaCyc, so a group may be only a fragment of its pathway.

- 2 Fe3+ [extracellular space] + Ubiquinol [cytosol] -> 2 Fe2+ [extracellular space] + 2 H+ [extracellular space] + Ubiquinone [cytosol]. Quinon:iron(III) oxidoreductase, no gene assigned.
- Flavin adenine dinucleotide reduced + 2 Nicotinamide adenine dinucleotide + Ferredoxin (reduced form 4:2) <-> Flavin adenine dinucleotide oxidized + 2 Nicotinamide adenine dinucleotide - reduced + Ferredoxin (oxidized form 4:2) in the cytosol. NAD:FAD oxidoreductase, encoded by WP_090229182.1 and WP_090229440.1.
- 3 H+ [cytosol] + Nicotinamide adenine dinucleotide - reduced [cytosol] + Ubiquinone [cytosol] -> Nicotinamide adenine dinucleotide [cytosol] + 2 H+ [extracellular space] + Ubiquinol [cytosol]. NADH dehydrogenase, encoded by WP_090229887.1 or WP_090229891.1.
- 4 H+ [cytosol] + 0.5 O2 [cytosol] + 2 Ferrocytochrome C [cytosol] -> H2O [cytosol] + 2 H+ [periplasm] + 2 Ferricytochrome c [cytosol]. Cytochrome-c oxidase (2 protons translocated) periplasm (EC 1.9.3.1), no gene assigned.
- Ferrocytochrome c C42H53FeN8O6S2 + Ferricytochrome c <-> Ferricytochrome b + Ferrocytochrome C in the cytosol. Cytochrome b Cytochrome c electron transfer, encoded by WP_090223052.1.
- Menaquinol 8 [cytosol] + 2 Ferricytochrome b [cytosol] -> Menaquinone 8 [cytosol] + 2 H+ [periplasm] + 2 Ferrocytochrome c C42H53FeN8O6S2 [cytosol]. Cytochrome b Menaquinone oxidoreductase, no gene assigned.
- Flavin adenine dinucleotide reduced + Menaquinone 8 -> Flavin adenine dinucleotide oxidized + Menaquinol 8 in the cytosol. Menaquinone:FAD oxidoreductase, encoded by WP_090228207.1 and WP_090229182.1 and WP_090229440.1.
- 2 H+ [cytosol] + H2 [cytosol] + Menaquinone 8 [cytosol] -> Menaquinol 8 [cytosol] + 2 H+ [extracellular space]. Hydrogenase (menaquinone8: 2 protons), encoded by WP_090227476.1 and WP_090227480.1 and WP_090227484.1.

Subsystem: Energy Metabolism